Organism: Brassica oleracea
Source: MapMan bin assignment (PLAZA 5.0)

Genes assigned to this bin (9):
BolC2t09513H, BolC3t14872H, BolC3t15047H, BolC3t15630H, BolC4t22562H, BolC4t28149H, BolC6t38250H, BolC8t51749H, BolC9t60192H

MapMan bin: Solute transport > carrier-mediated transport > APC superfamily > AAAP family > auxin transporter (AUX/LAX)
Identifier: 24.2.3.4.5
Parent bin: Solute transport > carrier-mediated transport > APC superfamily > AAAP family
